Coenzyme F0 biosynthesis in Methanothermobacter defluvii

Class: Cofactor biosynthesis. Proteins placed by automatic annotation (unreviewed entries).

Member: 5-amino-6-(D-ribitylamino)uracil--L-tyrosine 4-hydroxyphenyl transferase (EC 2.5.1.147). Genes: cofH (C7452_0560, A0A371NF55)
  5-amino-6-(D-ribitylamino)uracil + L-tyrosine + S-adenosyl-L-methionine = 5-amino-5-(4-hydroxybenzyl)-6-(D-ribitylimino)-5,6-dihydrouracil + 2-iminoacetate + 5'-deoxyadenosine + L-methionine + H(+) [RHEA:55200]
Member: 7,8-didemethyl-8-hydroxy-5-deazariboflavin synthase (EC 4.3.1.32). Genes: cofG (C7452_0184, A0A371NCN2)
  5-amino-5-(4-hydroxybenzyl)-6-(D-ribitylimino)-5,6-dihydrouracil + S-adenosyl-L-methionine = 7,8-didemethyl-8-hydroxy-5-deazariboflavin + 5'-deoxyadenosine + L-methionine + NH4(+) + H(+) [RHEA:55204]
